# Carbapenem biosynthesis - Candidatus Pseudothioglobus singularis
KEGG pathway tsn00332
Organism: Candidatus Pseudothioglobus singularis (Prokaryotes > Bacteria > other Gammaproteobacteria > Pseudothioglobus)
Derived from the reference map by orthology, which does not show that the pathway is active here.
Class: Metabolism > Biosynthesis of other secondary metabolites

Carbapenems are broad-spectrum beta-lactam antibiotics, which are often considered as the antibiotics of last resort. A naturally occurring carbapenem, thienamycin, was first discovered in Streptomyces cattleya. This diagram shows how a simple carbapenem, carbapenem-3-carboxylate, is synthesized from malonyl-CoA and pyrroline-5-carboxylate. For structurally complex carbapenems, such as thienamycin, olivanic acid, epi-thienamycin and carbapenems of the OA-6129 group, uncertainty remains about the mechanism and timing for the inversion of the C-5 carbapenam bridgehead, the desaturation of the C-2/C-3 bond and the attachment of the C-2 and C-6 side chains.

## Reactions
- L-Glutamate => L-Glutamyl 5-phosphate. ATP + L-Glutamate <=> ADP + L-Glutamyl 5-phosphate (R00239, EC 2.7.2.11). Catalysed by glutamate 5-kinase: W908_03050.
- L-Glutamyl 5-phosphate => L-Glutamate 5-semialdehyde. L-Glutamate 5-semialdehyde + Orthophosphate + NADP+ <=> L-Glutamyl 5-phosphate + NADPH + H+ (R03313, EC 1.2.1.41). Catalysed by glutamate-5-semialdehyde dehydrogenase: proA (W908_01155).
